# Terpenoid backbone biosynthesis - Pleurocapsa sp. PCC 7327
KEGG pathway plp00900
Organism: Pleurocapsa sp. PCC 7327 (Prokaryotes > Bacteria > Cyanobacteriota > Pleurocapsa)
Genes are placed on KEGG's reference pathway by orthology. The organism may not use every step.
Class: Metabolism > Metabolism of terpenoids and polyketides

[C5 isoprenoid biosynthesis, non-mevalonate pathway (module M00096, complete in this genome)]
Step 1: D-Glyceraldehyde 3-phosphate + Pyruvate <=> 1-Deoxy-D-xylulose 5-phosphate. Pyruvate + D-Glyceraldehyde 3-phosphate <=> 1-Deoxy-D-xylulose 5-phosphate + CO2 (R05636, EC 2.2.1.7). Catalysed by 1-deoxy-D-xylulose-5-phosphate synthase: Ple7327_4267.
Step 2: 1-Deoxy-D-xylulose 5-phosphate => 2-C-Methyl-D-erythritol 4-phosphate. 2-C-Methyl-D-erythritol 4-phosphate + NADP+ <=> 1-Deoxy-D-xylulose 5-phosphate + NADPH + H+ (R05688, EC 1.1.1.267). Catalysed by 1-deoxy-D-xylulose-5-phosphate reductoisomerase: Ple7327_0247.
Step 3: 2-C-Methyl-D-erythritol 4-phosphate => 4-(Cytidine 5'-diphospho)-2-C-methyl-D-erythritol. 2-C-Methyl-D-erythritol 4-phosphate + CTP <=> 4-(Cytidine 5'-diphospho)-2-C-methyl-D-erythritol + Diphosphate (R05633, EC 2.7.7.60). Catalysed by 2-C-methyl-D-erythritol 4-phosphate cytidylyltransferase: Ple7327_0046.
Step 4: 4-(Cytidine 5'-diphospho)-2-C-methyl-D-erythritol => 2-Phospho-4-(cytidine 5'-diphospho)-2-C-methyl-D-erythritol. 4-(Cytidine 5'-diphospho)-2-C-methyl-D-erythritol + ATP <=> 2-Phospho-4-(cytidine 5'-diphospho)-2-C-methyl-D-erythritol + ADP (R05634, EC 2.7.1.148). Catalysed by 4-diphosphocytidyl-2-C-methyl-D-erythritol kinase: Ple7327_3244.
Step 5: 2-Phospho-4-(cytidine 5'-diphospho)-2-C-methyl-D-erythritol => 2-C-Methyl-D-erythritol 2,4-cyclodiphosphate. 2-Phospho-4-(cytidine 5'-diphospho)-2-C-methyl-D-erythritol <=> 2-C-Methyl-D-erythritol 2,4-cyclodiphosphate + CMP (R05637, EC 4.6.1.12). Catalysed by 2-C-methyl-D-erythritol 2,4-cyclodiphosphate synthase: Ple7327_2035.
Step 6: 2-C-Methyl-D-erythritol 2,4-cyclodiphosphate => 1-Hydroxy-2-methyl-2-butenyl 4-diphosphate. 2-C-Methyl-D-erythritol 2,4-cyclodiphosphate + 2 Reduced ferredoxin <=> 1-Hydroxy-2-methyl-2-butenyl 4-diphosphate + H2O + 2 Oxidized ferredoxin (R08689, EC 1.17.7.1). Catalysed by (E)-4-hydroxy-3-methylbut-2-enyl-diphosphate synthase: Ple7327_0946. Alternatively: 1-Hydroxy-2-methyl-2-butenyl 4-diphosphate + H2O + Oxidized flavodoxin <=> 2-C-Methyl-D-erythritol 2,4-cyclodiphosphate + Reduced flavodoxin (R10859, EC 1.17.7.3). Catalysed by (E)-4-hydroxy-3-methylbut-2-enyl-diphosphate synthase: Ple7327_0946.
Step 7: 1-Hydroxy-2-methyl-2-butenyl 4-diphosphate => Isopentenyl diphosphate. 1-Hydroxy-2-methyl-2-butenyl 4-diphosphate + 2 Reduced ferredoxin + 2 H+ <=> Isopentenyl diphosphate + 2 Oxidized ferredoxin + H2O (R05884, EC 1.17.7.4). Catalysed by 4-hydroxy-3-methylbut-2-en-1-yl diphosphate reductase: Ple7327_0565.
Step 8: Isopentenyl diphosphate <=> Dimethylallyl diphosphate (R01123, EC 5.3.3.2). Catalysed by isopentenyl-diphosphate Delta-isomerase: Ple7327_1277.

[C10-C20 isoprenoid biosynthesis, bacteria (module M00364, complete in this genome)]
Step 1: Dimethylallyl diphosphate + Isopentenyl diphosphate => Geranyl diphosphate. Dimethylallyl diphosphate + Isopentenyl diphosphate <=> Diphosphate + Geranyl diphosphate (R01658, EC 2.5.1.1). Catalysed by geranylgeranyl diphosphate synthase, type II: Ple7327_2939.
Step 2: Geranyl diphosphate + Isopentenyl diphosphate => trans,trans-Farnesyl diphosphate. Geranyl diphosphate + Isopentenyl diphosphate <=> Diphosphate + trans,trans-Farnesyl diphosphate (R02003, EC 2.5.1.10). Catalysed by geranylgeranyl diphosphate synthase, type II: Ple7327_2939.
Step 3: trans,trans-Farnesyl diphosphate + Isopentenyl diphosphate => Geranylgeranyl diphosphate. trans,trans-Farnesyl diphosphate + Isopentenyl diphosphate <=> Diphosphate + Geranylgeranyl diphosphate (R02061, EC 2.5.1.29). Catalysed by geranylgeranyl diphosphate synthase, type II: Ple7327_2939.

[Further reactions]
Acetyl-CoA <=> Acetoacetyl-CoA. 2 Acetyl-CoA <=> CoA + Acetoacetyl-CoA (R00238, EC 2.3.1.9). Catalysed by acetyl-CoA C-acetyltransferase: Ple7327_4011.
trans-Anhydromevalonate 5-phosphate => Isopentenyl phosphate. trans-Anhydromevalonate 5-phosphate <=> Isopentenyl phosphate + CO2 (R12895, EC 4.1.1.126). Catalysed by flavin prenyltransferase: Ple7327_4579.
1-Hydroxy-2-methyl-2-butenyl 4-diphosphate => Dimethylallyl diphosphate. Dimethylallyl diphosphate + 2 Oxidized ferredoxin + H2O <=> 1-Hydroxy-2-methyl-2-butenyl 4-diphosphate + 2 Reduced ferredoxin + 2 H+ (R08210, EC 1.17.7.4). Catalysed by 4-hydroxy-3-methylbut-2-en-1-yl diphosphate reductase: Ple7327_0565.
Geranyl diphosphate => all-trans-Nonaprenyl diphosphate. Geranyl diphosphate + 7 Isopentenyl diphosphate <=> all-trans-Nonaprenyl diphosphate + 7 Diphosphate (R09250, EC 2.5.1.84). Catalysed by all-trans-nonaprenyl-diphosphate synthase: Ple7327_0833.
trans,trans-Farnesyl diphosphate => di-trans,poly-cis-Undecaprenyl diphosphate. trans,trans-Farnesyl diphosphate + 8 Isopentenyl diphosphate <=> di-trans,poly-cis-Undecaprenyl diphosphate + 8 Diphosphate (R06447, EC 2.5.1.31). Catalysed by undecaprenyl diphosphate synthase: Ple7327_3764.
Geranylgeranyl diphosphate => Phytyl diphosphate. Geranylgeranyl diphosphate + 3 H+ + 3 NADPH <=> Phytyl diphosphate + 3 NADP+ (R02063, EC 1.3.1.83). Catalysed by geranylgeranyl diphosphate/geranylgeranyl-bacteriochlorophyllide a reductase: Ple7327_3206.
Geranylgeranyl diphosphate => all-trans-Nonaprenyl diphosphate. Geranylgeranyl diphosphate + 5 Isopentenyl diphosphate <=> all-trans-Nonaprenyl diphosphate + 5 Diphosphate (R09251, EC 2.5.1.85). Catalysed by all-trans-nonaprenyl-diphosphate synthase: Ple7327_0833.

[Modules complete in this genome]
C10-C20 isoprenoid biosynthesis, bacteria (M00364)
C5 isoprenoid biosynthesis, non-mevalonate pathway (M00096)
